Organism: Eucalyptus grandis
Source: MapMan bin assignment (PLAZA 5.0)

Genes assigned to this bin (9):
Eucgr.D00053 Eucgr.G02345 LOC104428344 LOC104429840 LOC104433302 LOC104435571 LOC104436099 LOC104444140 LOC104447367

MapMan bin: RNA biosynthesis > transcriptional regulation > B3  transcription factor superfamily > transcription factor (RAV/NGATHA)
Identifier: 15.5.5.3
Parent bin: RNA biosynthesis > transcriptional regulation > B3  transcription factor superfamily
